MapMan bin: Photosynthesis > photophosphorylation > linear electron flow > ferredoxin electron carrier activities > ferredoxin (Fd) targeted to NADP reduction
Species: Marchantia polymorpha
Database: MapMan bin assignment (MapMan store resource 538)
Identifier: 1.1.5.1.1
Parent bin: Photosynthesis > photophosphorylation > linear electron flow > ferredoxin electron carrier activities

Genes assigned to this bin (2):
- mapoly0082s0023
- mapoly3477s0001
